# Porphyrin metabolism - Pseudomonas wenzhouensis
KEGG pathway pwz00860
Organism: Pseudomonas wenzhouensis (Prokaryotes > Bacteria > other Gammaproteobacteria > Pseudomonas)
Derived from the reference map by orthology, which does not show that the pathway is active here.
Class: Metabolism > Metabolism of cofactors and vitamins

Porphyrins are a group of chemical compounds with the backbone ring structure consisting of four linked pyrrole units. Metal complexes of porphyrins, as well as those of corrinoids with the one-carbon shorter ring structure, play important biological roles. They include iron-containing heme, magnesium-containing chlorophyll, nickel-containing coenzyme F430 and cobalt-containing cobamide (such as vitamin B12 coenzyme) as shown in this map.

Heme biosynthesis, plants and bacteria, glutamate => heme (module M00121, complete in this genome):
(1) L-Glutamate => L-Glutamyl-tRNA(Glu). tRNA(Glu) + L-Glutamate + ATP <=> L-Glutamyl-tRNA(Glu) + Diphosphate + AMP (R05578, EC 6.1.1.17). Catalysed by glutamyl-tRNA synthetase: J7655_12765.
(2) L-Glutamyl-tRNA(Glu) => (S)-4-Amino-5-oxopentanoate. L-Glutamyl-tRNA(Glu) + NADPH + H+ <=> (S)-4-Amino-5-oxopentanoate + tRNA(Glu) + NADP+ (R04109, EC 1.2.1.70). Catalysed by glutamyl-tRNA reductase: J7655_04805.
(3) (S)-4-Amino-5-oxopentanoate => 5-Aminolevulinate. 5-Aminolevulinate <=> (S)-4-Amino-5-oxopentanoate (R02272, EC 5.4.3.8). Catalysed by glutamate-1-semialdehyde 2,1-aminomutase: J7655_01115, hemL (J7655_17175).
(4) 5-Aminolevulinate => Porphobilinogen. 2 5-Aminolevulinate <=> Porphobilinogen + 2 H2O (R00036, EC 4.2.1.24). Catalysed by porphobilinogen synthase: hemB (J7655_01805).
(5) Porphobilinogen => Hydroxymethylbilane. 4 Porphobilinogen + H2O <=> Hydroxymethylbilane + 4 Ammonia (R00084, EC 2.5.1.61). Catalysed by hydroxymethylbilane synthase: hemC (J7655_01710).
(6) Hydroxymethylbilane => Uroporphyrinogen III. Hydroxymethylbilane <=> Uroporphyrinogen III + H2O (R03165, EC 4.2.1.75). Catalysed by uroporphyrinogen-III synthase: J7655_01715.
(7) Uroporphyrinogen III => Coproporphyrinogen III. Uroporphyrinogen III <=> Coproporphyrinogen III + 4 CO2 (R03197, EC 4.1.1.37). Catalysed by uroporphyrinogen decarboxylase: hemE (J7655_02800).
(8) Coproporphyrinogen III => Protoporphyrinogen IX. Coproporphyrinogen III + Oxygen <=> Protoporphyrinogen IX + 2 CO2 + 2 H2O (R03220, EC 1.3.3.3). Catalysed by coproporphyrinogen III oxidase: hemF (J7655_00410). Alternatively: Coproporphyrinogen III + 2 S-Adenosyl-L-methionine <=> Protoporphyrinogen IX + 2 CO2 + 2 L-Methionine + 2 5'-Deoxyadenosine (R06895, EC 1.3.98.3). Catalysed by oxygen-independent coproporphyrinogen III oxidase: hemN (J7655_12145).
(9) Protoporphyrinogen IX => Protoporphyrin. Protoporphyrinogen IX + 3 Acceptor <=> Protoporphyrin + 3 Reduced acceptor (R12605, EC 1.3.99.-). Catalysed by protoporphyrinogen IX oxidase: hemJ (J7655_18535).
(10) Protoporphyrin => Heme. Protoporphyrin + Fe2+ <=> Heme + 2 H+ (R00310, EC 4.98.1.1). Catalysed by protoporphyrin/coproporphyrin ferrochelatase: hemH (J7655_04920).

Cobalamin biosynthesis, cobyrinate a,c-diamide => cobalamin (module M00122, complete in this genome):
(1) Cob(II)yrinate a,c diamide => Adenosyl cobyrinate a,c diamide. 2 ATP + 2 Cob(II)yrinate a,c diamide + [Reduced NADPH---hemoprotein reductase] <=> 2 Triphosphate + 2 Adenosyl cobyrinate a,c diamide + [Oxidized NADPH---hemoprotein reductase] (R12184, EC 2.5.1.17). Catalysed by cob(I)alamin adenosyltransferase: J7655_04435; cob(I)alamin adenosyltransferase: cobO (J7655_12955).
(2) Adenosyl cobyrinate a,c diamide => Adenosyl cobyrinate hexaamide. Adenosyl cobyrinate a,c diamide + 4 L-Glutamine + 4 ATP + 4 H2O <=> Adenosyl cobyrinate hexaamide + 4 L-Glutamate + 4 Orthophosphate + 4 ADP (R05225, EC 6.3.5.10). Catalysed by adenosylcobyric acid synthase: J7655_12930.
(3) Adenosyl cobyrinate hexaamide => Adenosyl cobinamide. ATP + Adenosyl cobyrinate hexaamide + (R)-1-Aminopropan-2-ol <=> ADP + Orthophosphate + Adenosyl cobinamide (R07302, EC 6.3.1.10). Catalysed by cobalamin biosynthesis protein CobC: J7655_12935; adenosylcobinamide-phosphate synthase: J7655_12940.
(4) Adenosyl cobinamide => Adenosyl cobinamide phosphate. Adenosyl cobinamide + ATP <=> Adenosyl cobinamide phosphate + ADP (R05221, EC 2.7.1.156). Catalysed by adenosylcobinamide kinase / adenosylcobinamide-phosphate guanylyltransferase: cobU (J7655_12925). Alternatively: Adenosyl cobinamide + GTP <=> Adenosyl cobinamide phosphate + GDP (R06558, EC 2.7.1.156). Catalysed by adenosylcobinamide kinase / adenosylcobinamide-phosphate guanylyltransferase: cobU.
- Alternative to steps 3-4: Adenosyl cobyrinate hexaamide => Adenosyl cobinamide phosphate. Adenosyl cobyrinate hexaamide + D-1-Aminopropan-2-ol O-phosphate + ATP <=> Adenosyl cobinamide phosphate + ADP + Orthophosphate (R06529, EC 6.3.1.10). Catalysed by cobalamin biosynthesis protein CobC: J7655_12935; adenosylcobinamide-phosphate synthase: J7655_12940.
(5) Adenosyl cobinamide phosphate => Adenosine-GDP-cobinamide. Adenosyl cobinamide phosphate + GTP <=> Adenosine-GDP-cobinamide + Diphosphate (R05222, EC 2.7.7.62). Catalysed by adenosylcobinamide kinase / adenosylcobinamide-phosphate guanylyltransferase: cobU.
(6) New starting compound: Dimethylbenzimidazole => N1-(5-Phospho-alpha-D-ribosyl)-5,6-dimethylbenzimidazole. Nicotinate D-ribonucleotide + Dimethylbenzimidazole <=> Nicotinate + N1-(5-Phospho-alpha-D-ribosyl)-5,6-dimethylbenzimidazole + H+ (R04148, EC 2.4.2.21). Catalysed by nicotinate-nucleotide--dimethylbenzimidazole phosphoribosyltransferase: cobT (J7655_12920).
(7) N1-(5-Phospho-alpha-D-ribosyl)-5,6-dimethylbenzimidazole => alpha-Ribazole. N1-(5-Phospho-alpha-D-ribosyl)-5,6-dimethylbenzimidazole + H2O <=> alpha-Ribazole + Orthophosphate (R04594, EC 3.1.3.73). Catalysed by alpha-ribazole phosphatase: J7655_12915.
(8) Adenosine-GDP-cobinamide + alpha-Ribazole => Cobamide coenzyme. Cobamide coenzyme + GMP <=> Adenosine-GDP-cobinamide + alpha-Ribazole (R05223, EC 2.7.8.26). Catalysed by adenosylcobinamide-GDP ribazoletransferase: J7655_12910.

Siroheme biosynthesis, glutamyl-tRNA => siroheme (module M00846, complete in this genome):
(1) L-Glutamyl-tRNA(Glu) => (S)-4-Amino-5-oxopentanoate. Reaction R04109 (J7655_04805), as in step 2 of module M00121.
(2) (S)-4-Amino-5-oxopentanoate => 5-Aminolevulinate. Reaction R02272 (J7655_01115, hemL), as in step 3 of module M00121.
(3) 5-Aminolevulinate => Porphobilinogen. Reaction R00036 (hemB), as in step 4 of module M00121.
(4) Porphobilinogen => Hydroxymethylbilane. Reaction R00084 (hemC), as in step 5 of module M00121.
(5) Hydroxymethylbilane => Uroporphyrinogen III. Reaction R03165 (J7655_01715), as in step 6 of module M00121.
(6) Uroporphyrinogen III => Precorrin 2. 2 S-Adenosyl-L-methionine + Uroporphyrinogen III <=> 2 S-Adenosyl-L-homocysteine + Precorrin 2 (R03194, EC 2.1.1.107). Catalysed by uroporphyrin-III C-methyltransferase / precorrin-2 dehydrogenase / sirohydrochlorin ferrochelatase: cobA (J7655_11130); uroporphyrin-III C-methyltransferase: cobA (J7655_10475); uroporphyrin-III C-methyltransferase: J7655_01720.
(7) Precorrin 2 => Sirohydrochlorin. Precorrin 2 + NAD+ <=> Sirohydrochlorin + NADH + H+ (R03947, EC 1.3.1.76). Catalysed by uroporphyrin-III C-methyltransferase / precorrin-2 dehydrogenase / sirohydrochlorin ferrochelatase: cobA.
(8) Sirohydrochlorin => Siroheme. Siroheme + 2 H+ <=> Fe2+ + Sirohydrochlorin (R02864, EC 4.99.1.4). Catalysed by uroporphyrin-III C-methyltransferase / precorrin-2 dehydrogenase / sirohydrochlorin ferrochelatase: cobA.

Cobalamin biosynthesis, aerobic, uroporphyrinogen III => precorrin 2 => cobyrinate a,c-diamide (module M00925, partly present):
(1) Uroporphyrinogen III => Precorrin 2. Reaction R03194 (cobA, J7655_01720), as in step 6 of module M00846.
(2) Precorrin 2 => Precorrin 3A. S-Adenosyl-L-methionine + Precorrin 2 <=> S-Adenosyl-L-homocysteine + Precorrin 3A + H+ (R03948, EC 2.1.1.130). Catalysed by precorrin-2/cobalt-factor-2 C20-methyltransferase: J7655_00780.
(3) Precorrin 3A => Precorrin 3B. Precorrin 3A + Oxygen + NADH + H+ <=> Precorrin 3B + NAD+ + H2O (R05217, EC 1.14.13.83). Catalysed by precorrin-3B synthase: cobG (J7655_00790).
(4) Precorrin 3B => Precorrin 4. S-Adenosyl-L-methionine + Precorrin 3B <=> S-Adenosyl-L-homocysteine + Precorrin 4 (R05180, EC 2.1.1.131). Catalysed by cobalt-precorrin 5A hydrolase / cobalt-factor III methyltransferase / precorrin-3B C17-methyltransferase: cobJ (J7655_00775).
(5) Precorrin 4 => Precorrin 5. S-Adenosyl-L-methionine + Precorrin 4 <=> S-Adenosyl-L-homocysteine + Precorrin 5 (R05181, EC 2.1.1.133). Catalysed by precorrin-4/cobalt-precorrin-4 C11-methyltransferase: cobM (J7655_00715).
(6) Precorrin 5 => Precorrin 6X. Precorrin 6X + Acetate + S-Adenosyl-L-homocysteine <=> Precorrin 5 + S-Adenosyl-L-methionine + H2O (R05219, EC 2.1.1.152). Catalysed by precorrin-6A synthase: cobF (J7655_00750).
(7) Precorrin 6X => Precorrin 6Y. Precorrin 6Y + NADP+ <=> Precorrin 6X + NADPH + H+ (R05150, EC 1.3.1.54). Catalysed by precorrin-6A/cobalt-precorrin-6A reductase: J7655_00800.
(8) Precorrin 6Y => Precorrin 8X. 2 S-Adenosyl-L-methionine + Precorrin 6Y <=> 2 S-Adenosyl-L-homocysteine + Precorrin 8X + CO2 (R05149, EC 2.1.1.132). Catalysed by precorrin-6B C5,15-methyltransferase / cobalt-precorrin-6B C5,C15-methyltransferase: cbiE (J7655_00795).
(9) Precorrin 8X <=> Hydrogenobyrinate (R05177, EC 5.4.99.61). Catalysed by precorrin-8X/cobalt-precorrin-8 methylmutase: J7655_00785.
(10) Hydrogenobyrinate => Hydrogenobyrinate a,c diamide. Hydrogenobyrinate + 2 L-Glutamine + 2 ATP + 2 H2O <=> Hydrogenobyrinate a,c diamide + 2 Orthophosphate + 2 L-Glutamate + 2 ADP (R05224, EC 6.3.5.9). Catalysed by cobyrinic acid a,c-diamide synthase: J7655_12950.
(11) Hydrogenobyrinate a,c diamide => Cob(II)yrinate a,c diamide. Hydrogenobyrinate a,c diamide + Cobalt ion + ATP + H2O <=> Cob(II)yrinate a,c diamide + Orthophosphate + ADP + H+ (R05227, EC 6.6.1.2). Catalysed by cobaltochelatase CobN: cobN (J7655_00730).

Cobalamin biosynthesis, anaerobic, uroporphyrinogen III => sirohydrochlorin => cobyrinate a,c-diamide (module M00924, partly present):
(1) Uroporphyrinogen III => Precorrin 2. Reaction R03194 (cobA, J7655_01720), as in step 6 of module M00846.
(2) Precorrin 2 => Sirohydrochlorin. Reaction R03947 (cobA), as in step 7 of module M00846.
(3) Sirohydrochlorin => Cobalt-sirohydrochlorin. Reaction R05807. No gene is listed for this step.
(4) Cobalt-sirohydrochlorin => Cobalt-factor III. Cobalt-sirohydrochlorin + S-Adenosyl-L-methionine <=> Cobalt-factor III + S-Adenosyl-L-homocysteine (R05808, EC 2.1.1.151). Catalysed by precorrin-2/cobalt-factor-2 C20-methyltransferase: J7655_00780.
(5) Cobalt-factor III => Cobalt-precorrin 4. S-Adenosyl-L-methionine + Cobalt-factor III + Reduced acceptor <=> S-Adenosyl-L-homocysteine + Cobalt-precorrin 4 + Acceptor (R11580, EC 2.1.1.272). Catalysed by cobalt-precorrin 5A hydrolase / cobalt-factor III methyltransferase / precorrin-3B C17-methyltransferase: cobJ.
(6) Cobalt-precorrin 4 => Cobalt-precorrin 5A. Cobalt-precorrin 4 + S-Adenosyl-L-methionine <=> Cobalt-precorrin 5A + S-Adenosyl-L-homocysteine (R05810, EC 2.1.1.271). Catalysed by precorrin-4/cobalt-precorrin-4 C11-methyltransferase: cobM.
(7) Cobalt-precorrin 5A => Cobalt-precorrin 5B. Cobalt-precorrin 5A + H2O <=> Cobalt-precorrin 5B + Acetaldehyde (R07772, EC 3.7.1.12). Catalysed by cobalt-precorrin 5A hydrolase: J7655_00720; cobalt-precorrin 5A hydrolase / cobalt-factor III methyltransferase / precorrin-3B C17-methyltransferase: cobJ.
(8) Cobalt-precorrin 5B => Cobalt-precorrin 6. Reaction R07773. No gene is listed for this step.
(9) Cobalt-precorrin 6 => Cobalt-dihydro-precorrin 6. Cobalt-precorrin 6 + NADH + H+ <=> Cobalt-dihydro-precorrin 6 + NAD+ (R05812, EC 1.3.1.106). Catalysed by precorrin-6A/cobalt-precorrin-6A reductase: J7655_00800.
(10) Cobalt-dihydro-precorrin 6 => Cobalt-precorrin 7. Cobalt-dihydro-precorrin 6 + S-Adenosyl-L-methionine <=> Cobalt-precorrin 7 + S-Adenosyl-L-homocysteine + CO2 (R07774, EC 2.1.1.196). Catalysed by precorrin-6B C5,15-methyltransferase / cobalt-precorrin-6B C5,C15-methyltransferase: cbiE.
(11) Cobalt-precorrin 7 => Cobalt-precorrin 8. Cobalt-precorrin 7 + S-Adenosyl-L-methionine <=> Cobalt-precorrin 8 + S-Adenosyl-L-homocysteine (R07775, EC 2.1.1.289). Catalysed by precorrin-6B C5,15-methyltransferase / cobalt-precorrin-6B C5,C15-methyltransferase: cbiE.
(12) Cobalt-precorrin 8 <=> Cobyrinate (R05814, EC 5.4.99.60). Catalysed by precorrin-8X/cobalt-precorrin-8 methylmutase: J7655_00785.
(13) Cobyrinate => Cob(II)yrinate a,c diamide. Cobyrinate + 2 L-Glutamine + 2 ATP + 2 H2O <=> Cob(II)yrinate a,c diamide + 2 L-Glutamate + 2 ADP + 2 Orthophosphate (R05815, EC 6.3.5.11). Catalysed by cobyrinic acid a,c-diamide synthase: J7655_12950.

Further reactions:
- Coproporphyrin III => Fe-coproporphyrin III. Fe-coproporphyrin III + 2 H+ <=> Coproporphyrin III + Fe2+ (R11329, EC 4.99.1.9). Catalysed by protoporphyrin/coproporphyrin ferrochelatase: hemH.
- Cob(I)yrinate a,c diamide => Adenosyl cobyrinate a,c diamide. Cob(I)yrinate a,c diamide + ATP <=> Adenosyl cobyrinate a,c diamide + Triphosphate (R05220, EC 2.5.1.17). Catalysed by cob(I)alamin adenosyltransferase: J7655_04435; cob(I)alamin adenosyltransferase: cobO.
- Uroporphyrinogen I => Coproporphyrinogen I. Uroporphyrinogen I <=> Coproporphyrinogen I + 4 CO2 (R04972, EC 4.1.1.37). Catalysed by uroporphyrinogen decarboxylase: hemE.
- Protoporphyrin => Magnesium protoporphyrin. ATP + Protoporphyrin + Magnesium cation + H2O <=> ADP + Orthophosphate + Magnesium protoporphyrin + 2 H+ (R03877, EC 6.6.1.1). Catalysed by magnesium chelatase subunit I: J7655_00740.
- Fe2+ => Fe3+. Oxygen + 4 Fe2+ + 4 H+ <=> 4 Fe3+ + 2 H2O (R00078, EC 1.16.3.1). Catalysed by bacterioferritin: bfr (J7655_15345), bfr (J7655_18225).
- Heme => Heme O. Heme + H2O + trans,trans-Farnesyl diphosphate <=> Heme O + Diphosphate (R07411, EC 2.5.1.141). Catalysed by heme o synthase: J7655_00865, cyoE (J7655_14185).
- Heme O => Heme A. Heme O + H2O + 2 Acceptor <=> Heme A + 2 Reduced acceptor (R07412, EC 1.17.99.9). Catalysed by heme a synthase: J7655_00870.
- Heme => Biliverdin-IX-delta + Fe2+. Heme + 3 Reduced acceptor + 3 Oxygen <=> Biliverdin-IX-delta + CO + Fe2+ + 3 Acceptor + 3 H2O (R11816, EC 1.14.99.58). Catalysed by heme oxygenase (biliverdin-IX-beta and delta-forming): J7655_17060.
- Heme => Biliverdin-IX-beta + Fe2+. Heme + 3 Reduced acceptor + 3 Oxygen <=> Biliverdin-IX-beta + CO + Fe2+ + 3 Acceptor + 3 H2O (R11817, EC 1.14.99.58). Catalysed by heme oxygenase (biliverdin-IX-beta and delta-forming): J7655_17060.
- Cob(I)alamin => Cobamide coenzyme. ATP + Cob(I)alamin <=> Triphosphate + Cobamide coenzyme (R01492, EC 2.5.1.17). Catalysed by cob(I)alamin adenosyltransferase: J7655_04435; cob(I)alamin adenosyltransferase: cobO.
- Cobinamide => Adenosyl cobinamide. ATP + Cobinamide <=> Triphosphate + Adenosyl cobinamide (R07268, EC 2.5.1.17). Catalysed by cob(I)alamin adenosyltransferase: J7655_04435; cob(I)alamin adenosyltransferase: cobO.

Compounds on the reference map, across all species:
L-Glutamate; Heme; Glycine; L-Threonine; Cobamide coenzyme; 5-Aminolevulinate; Bilirubin; Biliverdin; Cytochrome c; Cob(II)alamin; Siroheme; Cob(I)alamin; Porphobilinogen; Aquacob(III)alamin; Hydroxymethylbilane; Uroporphyrinogen III; Protoporphyrinogen IX; Hemoglobin; Chlorophyllide; Protoporphyrin; Precorrin 2; Uroporphyrin III; 4,5-Dioxopentanoate; Cyanocobalamin; Protochlorophyllide; L-Glutamyl-tRNA(Glu); Transferrin[Fe(II)]2; Dimethylbenzimidazole; Transferrin[Fe(III)]2; (R)-1-Aminopropan-2-ol; Coproporphyrinogen III; Aminoimidazole ribotide; Magnesium protoporphyrin; (S)-4-Amino-5-oxopentanoate; D-1-Aminopropan-2-ol O-phosphate; Magnesium protoporphyrin monomethyl ester; N1-(5-Phospho-alpha-D-ribosyl)-5,6-dimethylbenzimidazole; Chlorophyll a; Chlorophyll b; Uroporphyrinogen I; Uroporphyrin I; Coproporphyrinogen I; Coproporphyrin I; Coproporphyrin III; Precorrin 3A; Cobyrinate; Cobinamide; alpha-Ribazole; Coenzyme F430; Sirohydrochlorin; Apoferritin; Apotransferrin; Oxyhemoglobin; Myoglobin; Cytochrome a; Catalase; Peroxidase; (3Z)-Phycocyanobilin; Bilirubin beta-diglucuronide; L-Urobilinogen; I-Urobilinogen; D-Urobilinogen; L-Urobilin; Urobilin; D-Urobilin; Pheophytin a; Bacteriopheophytin; (3Z)-Phycoerythrobilin; (3Z)-Phytochromobilin; Precorrin 6Y; Precorrin 6X; Hydrogenobyrinate; Precorrin 3B; Precorrin 4; Precorrin 8X; Precorrin 5; Hydrogenobyrinate a,c diamide; Cob(II)yrinate a,c diamide; Cob(I)yrinate a,c diamide; Adenosyl cobyrinate a,c diamide; Adenosyl cobyrinate hexaamide; Adenosyl cobinamide; Adenosyl cobinamide phosphate; Adenosine-GDP-cobinamide; Bacteriochlorophyll a; Bacteriochlorophyll b; Cobalt-sirohydrochlorin; Cobalt-precorrin 4; Cobalt-precorrin 6; Cobalt-dihydro-precorrin 6; Cobalt-precorrin 8; 15,16-Dihydrobiliverdin; 13(1)-Hydroxy-magnesium-protoporphyrin IX 13-monomethyl ester; 13(1)-Oxo-magnesium-protoporphyrin IX 13-monomethyl ester; Divinylprotochlorophyllide; Divinyl chlorophyllide a; Divinylchlorophyll a; Zn-Bacteriochlorophyll a; L-Threonine O-3-phosphate; Fe2+; Fe3+; Heme A; Heme O; Cobalt-precorrin 5A; Cobalt-precorrin 5B; Cobalt-precorrin 7; 7(1)-Hydroxychlorophyllide a; Chlorophyllide b; Cobalt-factor III; Pheophorbide a; Red chlorophyll catabolite; Pyropheophorbide a; Primary fluorescent chlorophyll catabolite; 7(1)-Hydroxychlorophyll a; 3-Vinylbacteriochlorophyllide a; 3-Hydroxyethylbacteriochlorophyllide a; 3-Hydroxyethylchlorophyllide a; Bacteriochlorophyllide a; Bacteriochlorophyllide b; 8-Ethyl-12-methyl-3-vinylbacteriochlorophyllide d; Bacteriochlorophyllide d; Bacteriochlorophyllide c; Bacteriochlorophyll d; Bacteriochlorophyll c; Ferritin; 5-Oxo-delta-bilirubin; Geranylgeranyl bacteriochlorophyllide a; Fe-coproporphyrin III; 8,12-Diethyl-3-vinylbacteriochlorophyllide d; 12-Ethyl-8-propyl-3-vinylbacteriochlorophyllide d; 12-Ethyl-8-isobutyl-3-vinylbacteriochlorophyllide d; 8-Ethyl-12-methylbacteriochlorophyllide d; 8,12-Diethylbacteriochlorophyllide d; 12-Ethyl-8-propylbacteriochlorophyllide d; 12-Ethyl-8-isobutylbacteriochlorophyllide d; Geranylgeranyl bacteriochlorophyllide b; Nickel-sirohydrochlorin; Nickel-sirohydrochlorin a,c-diamide; 15,17(3)-Seco-F430-17(3)-acid; Bacteriochlorophyllide e; Biliverdin-IX-delta; Biliverdin-IX-beta; 5-Hydroxybenzimidazole; 12,18-Didecarboxysiroheme; Dihydro-heme d1; Heme d1; 5-Methoxybenzimidazole; 5-Methoxy-6-methylbenzimidazole

Modules complete in this genome:
- Heme biosynthesis, plants and bacteria, glutamate => heme (M00121)
- Cobalamin biosynthesis, cobyrinate a,c-diamide => cobalamin (M00122)
- Siroheme biosynthesis, glutamyl-tRNA => siroheme (M00846)

Related pathways:
- Purine metabolism; Alanine, aspartate and glutamate metabolism; Glycine, serine and threonine metabolism; Riboflavin metabolism
